# Coenzyme metabolism > iron-sulfur cluster assembly machinery > plastidial SUF system > assembly phase > SUF-SE sulfur transfer complex

Organism: Solanum tuberosum
Source: MapMan bin assignment (PLAZA 5.0)

Coenzyme metabolism > iron-sulfur cluster assembly machinery > plastidial SUF system > assembly phase > SUF-SE sulfur transfer complex > component SUF-E1 (1):
PGSC0003DMG402029805

Coenzyme metabolism > iron-sulfur cluster assembly machinery > plastidial SUF system > assembly phase > SUF-SE sulfur transfer complex > cysteine desulfurase activator component SUF-E2/3 (2):
LOC102588438 PGSC0003DMG400011729

Identifier: 7.11.1.1.2
Parent bin: Coenzyme metabolism > iron-sulfur cluster assembly machinery > plastidial SUF system > assembly phase
Child terms with annotated genes: Coenzyme metabolism > iron-sulfur cluster assembly machinery > plastidial SUF system > assembly phase > SUF-SE sulfur transfer complex > component SUF-E1 (1); Coenzyme metabolism > iron-sulfur cluster assembly machinery > plastidial SUF system > assembly phase > SUF-SE sulfur transfer complex > cysteine desulfurase activator component SUF-E2/3 (2)
